Protoporphyrin-IX biosynthesis in Aspergillus bertholletiae

Class: Porphyrin-containing compound metabolism. Proteins placed by automatic annotation (unreviewed entries).

Sub-pathway: 5-aminolevulinate from glycine
Step 1 of 1: 5-aminolevulinate synthase (EC 2.3.1.37). Genes: BDV26DRAFT_283588 (A0A5N7AZI3), BDV26DRAFT_295180 (A0A5N7AZI4), BDV26DRAFT_254277 (A0A5N7BJW6)
  succinyl-CoA + glycine + H(+) = 5-aminolevulinate + CO2 + CoA [RHEA:12921]

Sub-pathway: coproporphyrinogen-III from 5-aminolevulinate
Step 1 of 4: porphobilinogen synthase (EC 4.2.1.24). Genes: BDV26DRAFT_299836 (A0A5N7AZI5), BDV26DRAFT_169101 (A0A5N7BCL7)
  2 5-aminolevulinate = porphobilinogen + 2 H2O + H(+) [RHEA:24064]
Step 2 of 4: hydroxymethylbilane synthase (EC 2.5.1.61). Genes: BDV26DRAFT_283586 (A0A5N7AZI1), BDV26DRAFT_265760 (A0A5N7B5A9), BDV26DRAFT_289307 (A0A5N7BIS6)
  4 porphobilinogen + H2O = hydroxymethylbilane + 4 NH4(+) [RHEA:13185]
Step 4 of 4: uroporphyrinogen decarboxylase (EC 4.1.1.37). Genes: BDV26DRAFT_230064 (A0A5N7B3X7)
  uroporphyrinogen III + 4 H(+) = coproporphyrinogen III + 4 CO2 [RHEA:19865]
  uroporphyrinogen I + 4 H(+) = coproporphyrinogen I + 4 CO2 [RHEA:31239]

Sub-pathway: protoporphyrin-IX from protoporphyrinogen-IX
Step 1 of 1: protoporphyrinogen oxidase (EC 1.3.3.4). Genes: BDV26DRAFT_297713 (A0A5N7ATD3)
  protoporphyrinogen IX + 3 O2 = protoporphyrin IX + 3 H2O2 [RHEA:25576]

Not placed at a step:
Other members. Genes: BDV26DRAFT_57357 (A0A5N7AVB1), BDV26DRAFT_261069 (A0A5N7BAH2)
